MapMan bin: Solute transport > carrier-mediated transport > DMT superfamily > NST-TPT group
Species: Carica papaya
Database: MapMan bin assignment (PLAZA 5.0)
Identifier: 24.2.1.1
Parent bin: Solute transport > carrier-mediated transport > DMT superfamily
Child terms with annotated genes: Solute transport > carrier-mediated transport > DMT superfamily > NST-TPT group > phosphometabolite transporter (TPT/PPT/GPT/XPT) (7); Solute transport > carrier-mediated transport > DMT superfamily > NST-TPT group > nucleotide sugar transporter (UAfT) (4); Solute transport > carrier-mediated transport > DMT superfamily > NST-TPT group > nucleotide sugar transporter (UUAT) (4); Solute transport > carrier-mediated transport > DMT superfamily > NST-TPT group > phosphometabolite transporter (KVAG) (1); Solute transport > carrier-mediated transport > DMT superfamily > NST-TPT group > nucleotide sugar transporter (URGT/UXT) (5); Solute transport > carrier-mediated transport > DMT superfamily > NST-TPT group > nucleotide sugar transporter (GONST1/2/3/4) (4); Solute transport > carrier-mediated transport > DMT superfamily > NST-TPT group > nucleotide sugar transporter (UTR1/5) (4); Solute transport > carrier-mediated transport > DMT superfamily > NST-TPT group > nucleotide sugar transporter (UTR6) (1); Solute transport > carrier-mediated transport > DMT superfamily > NST-TPT group > nucleotide sugar transporter (CSTLP) (1); Solute transport > carrier-mediated transport > DMT superfamily > NST-TPT group > nucleotide sugar transporter (UTR7) (3)

Solute transport > carrier-mediated transport > DMT superfamily > NST-TPT group > phosphometabolite transporter (TPT/PPT/GPT/XPT) (7):
- Cpa.g.sc97.45
- Cpa.g.sc73.75
- Cpa.g.sc198.20
- Cpa.g.sc27.1
- Cpa.g.sc76.37
- Cpa.g.sc1.116
- Cpa.g.sc108.30

Solute transport > carrier-mediated transport > DMT superfamily > NST-TPT group > nucleotide sugar transporter (UAfT) (4):
Cpa.g.c28770.3, Cpa.g.sc146.29, Cpa.g.sc75.40, Cpa.g.sc77.101

Solute transport > carrier-mediated transport > DMT superfamily > NST-TPT group > nucleotide sugar transporter (UUAT) (4):
Cpa.g.sc29.50, Cpa.g.sc112.82, Cpa.g.sc19.229, Cpa.g.sc1210.3

Solute transport > carrier-mediated transport > DMT superfamily > NST-TPT group > phosphometabolite transporter (KVAG) (1):
- Cpa.g.sc36.58

Solute transport > carrier-mediated transport > DMT superfamily > NST-TPT group > nucleotide sugar transporter (URGT/UXT) (5):
Cpa.g.sc2.302, Cpa.g.sc26.85, Cpa.g.sc279.3, Cpa.g.sc36.84, Cpa.g.sc72.22

Solute transport > carrier-mediated transport > DMT superfamily > NST-TPT group > nucleotide sugar transporter (GONST1/2/3/4) (4):
Cpa.g.sc112.45, Cpa.g.sc75.83, Cpa.g.sc19.275, Cpa.g.sc42.159

Solute transport > carrier-mediated transport > DMT superfamily > NST-TPT group > nucleotide sugar transporter (UTR1/5) (4):
Cpa.g.sc252.18 Cpa.g.sc1109.2 Cpa.g.sc183.26 Cpa.g.sc29.8

Solute transport > carrier-mediated transport > DMT superfamily > NST-TPT group > nucleotide sugar transporter (UTR6) (1):
Cpa.g.sc71.26

Solute transport > carrier-mediated transport > DMT superfamily > NST-TPT group > nucleotide sugar transporter (CSTLP) (1):
- Cpa.g.sc1440.1

Solute transport > carrier-mediated transport > DMT superfamily > NST-TPT group > nucleotide sugar transporter (UTR7) (3):
Cpa.g.sc217.5, Cpa.g.sc23.39, Cpa.g.sc46.34
